One subsystem of EMBL GEMs Provencibacterium massiliense Marseille P2780, a genome-scale metabolic model of Provencibacterium massiliense Marseille P2780: 8 reactions and 5 genes.
The model file names no subsystems; reactions are grouped by the subsystem or pathway that their identifiers have in BiGG, VMH, KEGG or MetaCyc, so a group may be only a fragment of its pathway.

- NADPH + Folate → 7,8-Dihydrofolate + NADP+ in the cytosol. Folate reductase (EC 1.5.1.3), no gene assigned.
- ATP + Formate + 5,6,7,8-Tetrahydrofolate → 10-Formyltetrahydrofolate + ADP + Phosphate in the cytosol. Formate-tetrahydrofolate ligase (EC 6.3.4.3), encoded by WP_079698427.1 or WP_079699800.1.
- H2O + 5,10-Methenyltetrahydrofolate ⇌ 10-Formyltetrahydrofolate + H+ in the cytosol. Methenyltetrahydrofolate cyclohydrolase (EC 3.5.4.9), encoded by WP_079698427.1.
- Glycolaldehyde + H2O + NAD+ → Glycolate + 2 H+ + NADH in the cytosol. Glycolaldehyde dehydrogenase (EC 1.2.1.21), encoded by WP_079699731.1.
- Glycine + NAD+ + 5,6,7,8-Tetrahydrofolate → CO2 + 5,10-Methylenetetrahydrofolate + NADH + Ammonium in the cytosol. Glycine Cleavage System (EC 2.1.2.10), encoded by WP_079698745.1.
- 5,10-Methylenetetrahydrofolate + NADP+ ⇌ 5,10-Methenyltetrahydrofolate + NADPH in the cytosol. Methylenetetrahydrofolate dehydrogenase (NADP) (EC 1.5.1.5), encoded by WP_079698427.1.
- 2 H+ + 5,10-Methylenetetrahydrofolate + NADH → 5-Methyltetrahydrofolate + NAD+ in the cytosol. 5,10-methylenetetrahydrofolate reductase (NADH) (EC 1.5.1.20), encoded by WP_079699378.1.
- H+ + 5,10-Methylenetetrahydrofolate + NADH → 5-Methyltetrahydrofolate + NAD+ in the cytosol. 5,10-methylenetetrahydrofolate reductase (NADH) (EC 1.5.1.20), encoded by WP_079699378.1.

Genes: WP_079698427.1, WP_079699800.1, WP_079699731.1, WP_079698745.1, WP_079699378.1

Subsystem: Folate Metabolism